Fructose and mannose metabolism - Pseudoalteromonas agarivorans
KEGG pathway paga00051
Organism: Pseudoalteromonas agarivorans (Prokaryotes > Bacteria > other Gammaproteobacteria > Pseudoalteromonas)
Genes are placed on KEGG's reference pathway by orthology. The organism may not use every step.
Class: Metabolism > Carbohydrate metabolism

Reactions:
  D-Fructose => D-Fructose 6-phosphate. ATP + D-Fructose <=> ADP + D-Fructose 6-phosphate (R00760, EC 2.7.1.4). Catalysed by fructokinase: scrK (PAGA_a3381), scrK (PAGA_b0418), scrK (PAGA_b0424).
  D-Fructose 1,6-bisphosphate => D-Fructose 6-phosphate. D-Fructose 1,6-bisphosphate + H2O <=> D-Fructose 6-phosphate + Orthophosphate (R00762, EC 3.1.3.11). Catalysed by fructose-1,6-bisphosphatase I: fbp (PAGA_a1391), fbp (PAGA_a3366).
  D-Fructose 1,6-bisphosphate <=> D-Glyceraldehyde 3-phosphate. D-Fructose 1,6-bisphosphate <=> Glycerone phosphate + D-Glyceraldehyde 3-phosphate (R01068, EC 4.1.2.13). Catalysed by fructose-bisphosphate aldolase, class II: fbaA (PAGA_a0758), fbaA (PAGA_a1390).
  D-Glyceraldehyde 3-phosphate <=> Glycerone phosphate (R01015, EC 5.3.1.1). Catalysed by triosephosphate isomerase (TIM): tpiA (PAGA_a2714).
  D-Fructose 1-phosphate <=> Glycerone phosphate + D-Glyceraldehyde (R02568, EC 4.1.2.13). Catalysed by fructose-bisphosphate aldolase, class II: fbaA.
  (Alginate)n <=> Oligouronide with 4-deoxy-alpha-L-erythro-hex-4-enopyranuronosyl group (R03706, EC 4.2.2.3). Catalysed by poly(beta-D-mannuronate) lyase: algL (PAGA_a1382).
  D-Sorbitol <=> D-Fructose. D-Sorbitol + NAD+ <=> D-Fructose + NADH + H+ (R00875, EC 1.1.1.14). Catalysed by L-iditol 2-dehydrogenase: PAGA_a1703.
  Mannitol <=> D-Fructose. Mannitol + NAD+ <=> D-Fructose + NADH + H+ (R00868, EC 1.1.1.67). Catalysed by mannitol 2-dehydrogenase: mtlK (PAGA_b0416).
